A KEGG organism pathway
Organism: Sulfuriferula plumbiphila (Prokaryotes > Bacteria > Betaproteobacteria > Sulfuriferula)
Derived from the reference map by orthology, which does not show that the pathway is active here.

[Reaction sequence 1 (genes listed for only part of it)]
1) CO2 + D-Ribulose 1,5-bisphosphate => 3-Phospho-D-glycerate. D-Ribulose 1,5-bisphosphate + CO2 + H2O <=> 2 3-Phospho-D-glycerate (R00024, EC 4.1.1.39). Catalysed by ribulose-bisphosphate carboxylase large chain: cbbL_1 (SFPGR_00370), cbbL_2 (SFPGR_33540), cbbL_3 (SFPGR_33700); ribulose-bisphosphate carboxylase small chain: SFPGR_00360, rbcS_1 (SFPGR_33530), rbcS_2 (SFPGR_33690).
2) 3-Phospho-D-glycerate => 3-Phospho-D-glyceroyl phosphate. ATP + 3-Phospho-D-glycerate <=> ADP + 3-Phospho-D-glyceroyl phosphate (R01512, EC 2.7.2.3). Catalysed by phosphoglycerate kinase: pgk (SFPGR_33180).
3) 3-Phospho-D-glyceroyl phosphate => D-Glyceraldehyde 3-phosphate. D-Glyceraldehyde 3-phosphate + Orthophosphate + NAD+ <=> 3-Phospho-D-glyceroyl phosphate + NADH + H+ (R01061, EC 1.2.1.12). Catalysed by glyceraldehyde 3-phosphate dehydrogenase (phosphorylating): gapA (SFPGR_33190).
4) D-Glyceraldehyde 3-phosphate <=> Glycerone phosphate (R01015, EC 5.3.1.1). Catalysed by triosephosphate isomerase (TIM): tpiA (SFPGR_14000).
5) D-Glyceraldehyde 3-phosphate + Glycerone phosphate => D-Fructose 1,6-bisphosphate. D-Fructose 1,6-bisphosphate <=> Glycerone phosphate + D-Glyceraldehyde 3-phosphate (R01068, EC 4.1.2.13). Catalysed by fructose-bisphosphate aldolase, class I: SFPGR_18580; fructose-bisphosphate aldolase, class II: SFPGR_33160, SFPGR_33370.
6) D-Fructose 1,6-bisphosphate => D-Fructose 6-phosphate. D-Fructose 1,6-bisphosphate + H2O <=> D-Fructose 6-phosphate + Orthophosphate (R00762, EC 3.1.3.11). Catalysed by fructose-1,6-bisphosphatase I: fbp_1 (SFPGR_00470).
7) D-Fructose 6-phosphate + D-Glyceraldehyde 3-phosphate <=> D-Erythrose 4-phosphate + D-Xylulose 5-phosphate (R01067, EC 2.2.1.1). Catalysed by transketolase: tkt (SFPGR_12990), SFPGR_03600, SFPGR_03610, tktA (SFPGR_33200).
8) D-Erythrose 4-phosphate + Glycerone phosphate => Sedoheptulose 1,7-bisphosphate. Sedoheptulose 1,7-bisphosphate <=> Glycerone phosphate + D-Erythrose 4-phosphate (R01829, EC 4.1.2.13). Catalysed by fructose-bisphosphate aldolase, class I: SFPGR_18580; fructose-bisphosphate aldolase, class II: SFPGR_33160, SFPGR_33370.
9) From the product of step 7: D-Erythrose 4-phosphate + D-Fructose 6-phosphate => Sedoheptulose 7-phosphate + D-Glyceraldehyde 3-phosphate. Sedoheptulose 7-phosphate + D-Glyceraldehyde 3-phosphate <=> D-Erythrose 4-phosphate + D-Fructose 6-phosphate (R08575, EC 2.2.1.2). Catalysed by transaldolase: SFPGR_12980, SFPGR_14910.
10) From the product of step 8: Sedoheptulose 1,7-bisphosphate => Sedoheptulose 7-phosphate. Reaction R01845. No gene is listed for this step.
11) Sedoheptulose 7-phosphate + D-Glyceraldehyde 3-phosphate <=> D-Ribose 5-phosphate + D-Xylulose 5-phosphate (R01641, EC 2.2.1.1). Catalysed by transketolase: tkt, SFPGR_03600, SFPGR_03610, tktA.
12) D-Ribose 5-phosphate <=> D-Ribulose 5-phosphate (R01056, EC 5.3.1.6). Catalysed by ribose 5-phosphate isomerase A: rpiA (SFPGR_06770).
13) From the product of step 11: D-Xylulose 5-phosphate => D-Ribulose 5-phosphate. D-Ribulose 5-phosphate <=> D-Xylulose 5-phosphate (R01529, EC 5.1.3.1). Catalysed by ribulose-phosphate 3-epimerase: rpe (SFPGR_05390).
14) D-Ribulose 5-phosphate => D-Ribulose 1,5-bisphosphate. ATP + D-Ribulose 5-phosphate <=> ADP + D-Ribulose 1,5-bisphosphate (R01523, EC 2.7.1.19). Catalysed by phosphoribulokinase: SFPGR_23840, prk (SFPGR_30270).

[Further reactions]
- (S)-Malate <=> Pyruvate + CO2. (S)-Malate + NADP+ <=> Pyruvate + CO2 + NADPH + H+ (R00216, EC 1.1.1.40). Catalysed by malate dehydrogenase (oxaloacetate-decarboxylating)(NADP+): SFPGR_12110.

Name of this pathway: Carbon fixation in photosynthetic organisms - Sulfuriferula plumbiphila
KEGG pathway splb00710
Class: Metabolism > Energy metabolism

[Modules complete in this genome]
- Reductive pentose phosphate cycle (Calvin cycle) (M00165)
